L-valine biosynthesis in Aphanomyces astaci

Class: Amino-acid biosynthesis. Proteins placed by automatic annotation (unreviewed entries).

Sub-pathway: L-valine from pyruvate
Step 3 of 4: dihydroxy-acid dehydratase (EC 4.2.1.9). Genes: B5M09_001895 (A0A3R7WGJ3)
  (2R,3R)-2,3-dihydroxy-3-methylpentanoate = (S)-3-methyl-2-oxopentanoate + H2O [RHEA:27694]
  (2R)-2,3-dihydroxy-3-methylbutanoate = 3-methyl-2-oxobutanoate + H2O [RHEA:24809]

Not placed at a step:
Other members. Genes: B5M09_002860 (W4G7V6), B5M09_004665 (A0A425D2J5)
